IMP biosynthesis via salvage pathway in Streptomyces pactum

Class: Purine metabolism. Proteins placed by automatic annotation (unreviewed entries).

Sub-pathway: IMP from hypoxanthine
Step 1 of 1: hypoxanthine phosphoribosyltransferase (EC 2.4.2.8). Genes: B1H29_16710 (A0A1S6J9C5)
  IMP + diphosphate = hypoxanthine + 5-phospho-alpha-D-ribose 1-diphosphate [RHEA:17973]
  GMP + diphosphate = guanine + 5-phospho-alpha-D-ribose 1-diphosphate [RHEA:25424]
